Organism: Actinidia chinensis
Source: MapMan bin assignment (PLAZA 5.0)

Genes assigned to this bin (1):
- Actinidia21606

MapMan bin: Protein biosynthesis > translation initiation > Pre-Initiation Complex (PIC) module > eIF3 mRNA-to-PIC binding complex > component eIF3b
Identifier: 17.4.1.3.2
Parent bin: Protein biosynthesis > translation initiation > Pre-Initiation Complex (PIC) module > eIF3 mRNA-to-PIC binding complex
